Organism: Sus scrofa

Inferred computationally, by protein orthology, from the curated human pathway; names of forms and residue numbers follow that pathway's proteins.

Steps, following the curated links (steps without a link are placed after those that make their inputs):

Step 1. Haldane Effect
Equation: 4 O2 + Protonated Carbamino DeoxyHbA -> 4 H+ + OxyHbA + 4 CO2
Takes place in: cytosol
Where:
  Protonated Carbamino DeoxyHbA = complex of 2 Protonated Carbamino Hemoglobin alpha:ferroheme b, 2 Protonated Carbamino Hemoglobin beta: ferroheme b
  Protonated Carbamino Hemoglobin alpha:ferroheme b = complex of LOC110259958 {carboxylated residue at 2, protonated residue}, ferroheme
  ferroheme = ferroheme b(2-)
  Protonated Carbamino Hemoglobin beta: ferroheme b = complex of ferroheme, CO-H+-HBB
  CO-H+-HBB: with carboxylated residue at 2, protonated residue
  OxyHbA = complex of 2 Hemoglobin beta:ferroheme b:oxygen, 2 Hemoglobin alpha:ferroheme b:oxygen
  Hemoglobin beta:ferroheme b:oxygen = complex of O2, HBB, ferroheme
  Hemoglobin alpha:ferroheme b:oxygen = complex of O2, ferroheme, LOC110259958
References, PMID: 20162361, 3938604, 16994616, 6417382, 1395, 4975618, 4203704, 2506737, 7541176, 4514311, 3119859
Next: step 5, step 4, step 3

Step 2. SLC4A1 exchanges cytosolic Cl- for extracellular HCO3-
Equation: HCO3- [extracellular region] + Cl- [cytosol] -> Cl- [extracellular region] + HCO3- [cytosol]
Enzyme or catalyst: SLC4A1 dimer [plasma membrane], solute:inorganic anion antiporter activity
Where:
  HCO3- = hydrogencarbonate
  SLC4A1 dimer = complex of 2 SLC4A1
References, PMID: 11606574, 12933803, 8972395
Next: step 3

Step 3. CA1:Zn2+,CA2:Zn2+ dehydrate HCO3- to CO2
Equation: H+ + HCO3- -> H2O + CO2
Takes place in: cytosol
Enzyme or catalyst: CA1:Zn2+,CA2:Zn2+, carbonate dehydratase activity (EC 4.2.1.1)
Where:
  CA1:Zn2+,CA2:Zn2+ = any of CA1:Zn2+, CA2:Zn2+
  CA1:Zn2+ = complex of CA1, Zn2+
  CA2:Zn2+ = complex of CA2, Zn2+
References, PMID: 6819139, 6433979, 6407977, 3080418, 1554744, 234739, 9336012, 4994926
Next: step 5, step 4

Step 4. RHAG transports CO2 from cytosol to extracellular region
Equation: CO2 [cytosol] -> CO2 [extracellular region]
Enzyme or catalyst: RHAG [plasma membrane], carbon dioxide transmembrane transporter activity
References, PMID: 17712059, 19273840, 16563834

Step 5. AQP1 tetramer transports CO2 from cytosol to extracellular region
Equation: CO2 [cytosol] -> CO2 [extracellular region]
Enzyme or catalyst: AQP1 tetramer [plasma membrane], carbon dioxide transmembrane transporter activity
Where:
  AQP1 tetramer = complex of 4 AQP1
References, PMID: 17012249, 19273840, 12754312, 9486145, 16563834

Step 6. H+ + HCO3- -> H2O + CO2
Equation: HCO3- + H+ -> CO2 + H2O
Takes place in: extracellular region
Enzyme or catalyst: CA4:Zn2+ [plasma membrane], carbonate dehydratase activity (EC 4.2.1.1)
Where:
  CA4:Zn2+ = complex of Zn2+, N-seryl-glycosylphosphatidylinositolethanolamine-CA4
  N-seryl-glycosylphosphatidylinositolethanolamine-CA4: with N-seryl-glycosylphosphatidylinositolethanolamine at 284
References, PMID: 1311094, 10090333, 2111324, 9054574, 15501038, 9336012
Follows, from another pathway: SLC4A1 exchanges cytosolic HCO3- for extracellular Cl-

Genes (8): AQP1, CA1, CA2, CA4, HBB, LOC110259958, RHAG, SLC4A1

These steps make up the pathway: Erythrocytes take up oxygen and release carbon dioxide
Reactome R-SSC-1247673; GO: bicarbonate transport (GO:0015701)

Part of: O2/CO2 exchange in erythrocytes

References, PMID: 16679072, 19879980, 15491402